A KEGG organism pathway
Organism: Faecalibacter bovis (Prokaryotes > Bacteria > Bacteroidota > Faecalibacter)
Projected from a reference pathway through KEGG orthologs, so not all of it need apply to this organism.

Reaction sequence 1
1. L-Aspartate => 4-Phospho-L-aspartate. ATP + L-Aspartate <=> ADP + 4-Phospho-L-aspartate (R00480, EC 2.7.2.4). Catalysed by aspartate kinase: J9309_04290.
2. 4-Phospho-L-aspartate => L-Aspartate 4-semialdehyde. L-Aspartate 4-semialdehyde + Orthophosphate + NADP+ <=> 4-Phospho-L-aspartate + NADPH + H+ (R02291, EC 1.2.1.11). Catalysed by aspartate-semialdehyde dehydrogenase: J9309_04860.
3. L-Aspartate 4-semialdehyde => (2S,4S)-4-Hydroxy-2,3,4,5-tetrahydrodipicolinate. L-Aspartate 4-semialdehyde + Pyruvate <=> (2S,4S)-4-Hydroxy-2,3,4,5-tetrahydrodipicolinate + H2O (R10147, EC 4.3.3.7). Catalysed by 4-hydroxy-tetrahydrodipicolinate synthase: J9309_11920.
4. (2S,4S)-4-Hydroxy-2,3,4,5-tetrahydrodipicolinate => 2,3,4,5-Tetrahydrodipicolinate. 2,3,4,5-Tetrahydrodipicolinate + NAD+ + H2O <=> (2S,4S)-4-Hydroxy-2,3,4,5-tetrahydrodipicolinate + NADH + H+ (R04198, EC 1.17.1.8). Catalysed by 4-hydroxy-tetrahydrodipicolinate reductase: dapB (J9309_12150). Alternatively: 2,3,4,5-Tetrahydrodipicolinate + NADP+ + H2O <=> (2S,4S)-4-Hydroxy-2,3,4,5-tetrahydrodipicolinate + NADPH + H+ (R04199, EC 1.17.1.8). Catalysed by 4-hydroxy-tetrahydrodipicolinate reductase: dapB.
5. 2,3,4,5-Tetrahydrodipicolinate <=> LL-2,6-Diaminoheptanedioate. LL-2,6-Diaminoheptanedioate + 2-Oxoglutarate <=> 2,3,4,5-Tetrahydrodipicolinate + L-Glutamate + H2O (R07613, EC 2.6.1.83). Catalysed by LL-diaminopimelate aminotransferase: J9309_05925.
6. LL-2,6-Diaminoheptanedioate <=> meso-2,6-Diaminoheptanedioate (R02735, EC 5.1.1.7). Catalysed by diaminopimelate epimerase: J9309_06860.
7. meso-2,6-Diaminoheptanedioate => L-Lysine. meso-2,6-Diaminoheptanedioate <=> L-Lysine + CO2 (R00451, EC 4.1.1.20). Catalysed by diaminopimelate decarboxylase: lysA (J9309_08340).

Reaction sequence 2 (genes listed for only part of it)
1. L-Aspartate => 4-Phospho-L-aspartate. Reaction R00480 (J9309_04290), as in step 1 of reaction sequence 1.
2. 4-Phospho-L-aspartate => L-Aspartate 4-semialdehyde. Reaction R02291 (J9309_04860), as in step 2 of reaction sequence 1.
3. L-Aspartate 4-semialdehyde => (2S,4S)-4-Hydroxy-2,3,4,5-tetrahydrodipicolinate. Reaction R10147 (J9309_11920), as in step 3 of reaction sequence 1.
4. (2S,4S)-4-Hydroxy-2,3,4,5-tetrahydrodipicolinate => 2,3,4,5-Tetrahydrodipicolinate. Reaction R04198 (dapB), as in step 4 of reaction sequence 1. Alternatively: Reaction R04199 (dapB), as in step 4 of reaction sequence 1.
5. 2,3,4,5-Tetrahydrodipicolinate => N-Succinyl-2-L-amino-6-oxoheptanedioate. Succinyl-CoA + 2,3,4,5-Tetrahydrodipicolinate + H2O <=> CoA + N-Succinyl-2-L-amino-6-oxoheptanedioate (R04365, EC 2.3.1.117). Catalysed by 2,3,4,5-tetrahydropyridine-2,6-dicarboxylate N-succinyltransferase: J9309_10470.
6. N-Succinyl-2-L-amino-6-oxoheptanedioate <=> N-Succinyl-LL-2,6-diaminoheptanedioate. N-Succinyl-LL-2,6-diaminoheptanedioate + 2-Oxoglutarate <=> N-Succinyl-2-L-amino-6-oxoheptanedioate + L-Glutamate (R04475, EC 2.6.1.17). Catalysed by acetylornithine/N-succinyldiaminopimelate aminotransferase: J9309_07605, J9309_12505.
7. N-Succinyl-LL-2,6-diaminoheptanedioate => LL-2,6-Diaminoheptanedioate. Reaction R02734. No gene is listed for this step.
8. LL-2,6-Diaminoheptanedioate <=> meso-2,6-Diaminoheptanedioate. Reaction R02735 (J9309_06860), as in step 6 of reaction sequence 1.
9. meso-2,6-Diaminoheptanedioate => L-Lysine. Reaction R00451 (lysA), as in step 7 of reaction sequence 1.

Further reactions
* meso-2,6-Diaminoheptanedioate => UDP-N-acetylmuramoyl-L-alanyl-gamma-D-glutamyl-meso-2,6-diaminopimelate. ATP + UDP-N-acetylmuramoyl-L-alanyl-D-glutamate + meso-2,6-Diaminoheptanedioate <=> ADP + Orthophosphate + UDP-N-acetylmuramoyl-L-alanyl-gamma-D-glutamyl-meso-2,6-diaminopimelate (R02788, EC 6.3.2.13). Catalysed by UDP-N-acetylmuramoyl-L-alanyl-D-glutamate--2,6-diaminopimelate ligase: J9309_02590.
* UDP-N-acetylmuramoyl-L-alanyl-gamma-D-glutamyl-meso-2,6-diaminopimelate => UDP-N-acetylmuramoyl-L-alanyl-D-glutamyl-6-carboxy-L-lysyl-D-alanyl-D-alanine. ATP + UDP-N-acetylmuramoyl-L-alanyl-gamma-D-glutamyl-meso-2,6-diaminopimelate + D-Alanyl-D-alanine <=> ADP + Orthophosphate + UDP-N-acetylmuramoyl-L-alanyl-D-glutamyl-6-carboxy-L-lysyl-D-alanyl-D-alanine (R04617, EC 6.3.2.10). Catalysed by Alr-MurF fusion protein: J9309_05025; UDP-N-acetylmuramoyl-tripeptide--D-alanyl-D-alanine ligase: murF (J9309_11700).
* L-Homoserine <=> L-Aspartate 4-semialdehyde. L-Homoserine + NAD+ <=> L-Aspartate 4-semialdehyde + NADH + H+ (R01773, EC 1.1.1.3). Catalysed by homoserine dehydrogenase: J9309_11505.
* L-Homoserine <=> L-Aspartate 4-semialdehyde. L-Homoserine + NADP+ <=> L-Aspartate 4-semialdehyde + NADPH + H+ (R01775, EC 1.1.1.3). Catalysed by homoserine dehydrogenase: J9309_11505.

The pathway described above: Lysine biosynthesis - Faecalibacter bovis
KEGG pathway fbo00300
Class: Metabolism > Amino acid metabolism

Modules complete in this genome
* Lysine biosynthesis, DAP aminotransferase pathway, aspartate => lysine (M00527)
